L-proline biosynthesis in Budvicia aquatica

Class: Amino-acid biosynthesis. Proteins placed by automatic annotation (unreviewed entries).

Sub-pathway: L-glutamate 5-semialdehyde from L-glutamate
Step 1 of 2: glutamate 5-kinase (EC 2.7.2.11). Genes: proB (CRN84_21160, A0A2C6DTK7)
  L-glutamate + ATP = L-glutamyl 5-phosphate + ADP [RHEA:14877]
Step 2 of 2: glutamate-5-semialdehyde dehydrogenase (EC 1.2.1.41). Genes: proA (CRN84_21155, A0A2C6DS73)
  L-glutamate 5-semialdehyde + phosphate + NADP(+) = L-glutamyl 5-phosphate + NADPH + H(+) [RHEA:19541]

Sub-pathway: L-proline from L-glutamate 5-semialdehyde
Step 1 of 1: pyrroline-5-carboxylate reductase (EC 1.5.1.2). Genes: proC (CRN84_24170, A0A2C6DUN8)
  L-proline + NADP(+) = (S)-1-pyrroline-5-carboxylate + NADPH + 2 H(+) [RHEA:14109]
  L-proline + NAD(+) = (S)-1-pyrroline-5-carboxylate + NADH + 2 H(+) [RHEA:14105]
